Organism: Tepiditoga spiralis sy52, genome GCF_014701195.1 (Thermotogota); 20 of 21 orthologous groups of one pathway present.

- RpsA, Ribosomal protein S1 (COG0539): IGS63_RS03055 (WP_190615559.1, 532 aa)
- RpsB, Ribosomal protein S2 (COG0052): IGS63_RS05535 (WP_190616004.1, 256 aa)
- RpsC, Ribosomal protein S3 (COG0092): IGS63_RS05340 (WP_190615969.1, 210 aa)
- RpsD, Ribosomal protein S4 or related protein (COG0522): IGS63_RS05445 (WP_190615989.1, 209 aa)
- RpsE, Ribosomal protein S5 (COG0098): IGS63_RS05395 (WP_198423088.1, 177 aa)
- RpsF, Ribosomal protein S6 (COG0360): IGS63_RS06525 (WP_190613493.1, 126 aa)
- RpsG, Ribosomal protein S7 (COG0049): IGS63_RS05290 (WP_190615959.1, 155 aa)
- RpsH, Ribosomal protein S8 (COG0096): IGS63_RS05380 (WP_198423111.1, 135 aa)
- RpsI, Ribosomal protein S9 (COG0103): IGS63_RS05265 (WP_190615954.1, 135 aa)
- RpsJ, Ribosomal protein S10 (COG0051): IGS63_RS05305 (WP_190615962.1, 102 aa)
- RpsK, Ribosomal protein S11 (COG0100): IGS63_RS05440 (WP_190615988.1, 128 aa)
- RpsL, Ribosomal protein S12 (COG0048): IGS63_RS05285 (WP_190615958.1, 126 aa)
- RpsM, Ribosomal protein S13 (COG0099): IGS63_RS05435 (WP_190615987.1, 121 aa)
- RpsN, Ribosomal protein S14 (COG0199): IGS63_RS05375 (WP_190615976.1, 61 aa)
- RpsO, Ribosomal protein S15P/S13E (COG0184): IGS63_RS11245 (WP_190614935.1, 91 aa)
- RpsP, Ribosomal protein S16 (COG0228): IGS63_RS04195 (WP_190615749.1, 92 aa)
- RpsQ, Ribosomal protein S17 (COG0186): IGS63_RS05355 (WP_190615972.1, 91 aa)
- RpsR, Ribosomal protein S18 (COG0238): IGS63_RS06515 (WP_190613490.1, 76 aa)
- RpsS, Ribosomal protein S19 (COG0185): IGS63_RS05330 (WP_190615967.1, 94 aa)
- RpsT, Ribosomal protein S20 (COG0268): IGS63_RS07290 (WP_190613729.1, 95 aa)
Not found in this genome: RpsU (COG0828)

Pathway or system: Ribosome 30S subunit.
